# Cell cycle organisation > mitosis and meiosis > metaphase to anaphase transition > Anaphase-Promoting Complex/Cyclosome (APC/C)-dependent ubiquitination > activator protein (CDC20)

Organism: Petunia axillaris
Source: MapMan bin assignment (PLAZA 5.0)

Genes assigned to this bin (3):
- Peaxi162Scf01650g00045
- Peaxi162Scf00815g00251
- Peaxi162Scf00045g00454

Identifier: 13.3.3.1.4
Parent bin: Cell cycle organisation > mitosis and meiosis > metaphase to anaphase transition > Anaphase-Promoting Complex/Cyclosome (APC/C)-dependent ubiquitination
